Cornified envelope formation - Hibiscus syriacus (Rose-of-Sharon)
KEGG pathway hsyr04382
Organism: Hibiscus syriacus (Rose-of-Sharon) (Eukaryotes > Plants > Eudicots > Mallow family)
Genes are placed on KEGG's reference pathway by orthology. The organism may not use every step.
Class: Organismal Systems > Development and regeneration

## Genes
- 120127570: long chain base biosynthesis protein 2a-like [K00654; EC 2.3.1.50]
- 120193106: long chain base biosynthesis protein 1-like [K00654; EC 2.3.1.50]
- 120193496: long chain base biosynthesis protein 2a-like [K00654; EC 2.3.1.50]
- 120215926: long chain base biosynthesis protein 2a [K00654; EC 2.3.1.50]
- 120118423: serine/threonine-protein phosphatase 2A 65 kDa regulatory subunit A beta isoform-like [K03456]
- 120140416: serine/threonine-protein phosphatase 2A 65 kDa regulatory subunit A beta isoform-like [K03456]
- 120181940: serine/threonine-protein phosphatase 2A 65 kDa regulatory subunit A beta isoform-like [K03456]
- 120200913: serine/threonine-protein phosphatase 2A 65 kDa regulatory subunit A beta isoform-like [K03456]
- 120203125: serine/threonine-protein phosphatase 2A 65 kDa regulatory subunit A beta isoform isoform X1 [K03456]
- 120119870: serine/threonine protein phosphatase 2A 55 kDa regulatory subunit B beta isoform-like isoform X1 [K04354]
- 120166610: serine/threonine protein phosphatase 2A 55 kDa regulatory subunit B beta isoform-like isoform X1 [K04354]
- 120169939: serine/threonine protein phosphatase 2A 55 kDa regulatory subunit B beta isoform-like isoform X1 [K04354]
- 120175826: serine/threonine protein phosphatase 2A 55 kDa regulatory subunit B beta isoform-like isoform X1 [K04354]
- 120192477: serine/threonine protein phosphatase 2A 55 kDa regulatory subunit B beta isoform-like isoform X1 [K04354]
- 120193266: serine/threonine protein phosphatase 2A 55 kDa regulatory subunit B beta isoform-like isoform X1 [K04354]
- 120195828: serine/threonine protein phosphatase 2A 55 kDa regulatory subunit B beta isoform-like isoform X1 [K04354]
- 120217840: serine/threonine protein phosphatase 2A 55 kDa regulatory subunit B beta isoform-like isoform X1 [K04354]
- 120116538: serine/threonine-protein phosphatase PP2A catalytic subunit-like isoform X1 [K04382; EC 3.1.3.16]
- 120116783: serine/threonine-protein phosphatase PP2A-4 catalytic subunit-like isoform X1 [K04382; EC 3.1.3.16]
- 120117881: serine/threonine-protein phosphatase PP2A-2 catalytic subunit-like [K04382; EC 3.1.3.16]
- 120129040: serine/threonine-protein phosphatase PP2A-4 catalytic subunit-like isoform X1 [K04382; EC 3.1.3.16]
- 120132541: serine/threonine-protein phosphatase PP2A catalytic subunit-like [K04382; EC 3.1.3.16]
- 120135754: serine/threonine-protein phosphatase PP2A catalytic subunit [K04382; EC 3.1.3.16]
- 120136615: serine/threonine-protein phosphatase PP2A-3 catalytic subunit-like [K04382; EC 3.1.3.16]
- 120140743: serine/threonine-protein phosphatase PP2A catalytic subunit-like [K04382; EC 3.1.3.16]
- 120142381: serine/threonine-protein phosphatase PP2A catalytic subunit-like isoform X1 [K04382; EC 3.1.3.16]
- 120161590: serine/threonine-protein phosphatase PP2A-4 catalytic subunit-like isoform X1 [K04382; EC 3.1.3.16]
- 120185919: serine/threonine-protein phosphatase PP2A catalytic subunit-like [K04382; EC 3.1.3.16]
- 120189303: serine/threonine-protein phosphatase PP2A catalytic subunit isoform X1 [K04382; EC 3.1.3.16]
- 120200186: serine/threonine-protein phosphatase PP2A catalytic subunit-like [K04382; EC 3.1.3.16]
- 120200378: serine/threonine-protein phosphatase PP2A-4 catalytic subunit-like isoform X1 [K04382; EC 3.1.3.16]
- 120200807: serine/threonine-protein phosphatase PP2A-4 catalytic subunit-like [K04382; EC 3.1.3.16]
- 120201725: serine/threonine-protein phosphatase PP2A-2 catalytic subunit isoform X1 [K04382; EC 3.1.3.16]
- 120207103: serine/threonine-protein phosphatase PP2A catalytic subunit-like [K04382; EC 3.1.3.16]
- 120129903: 3-dehydrosphinganine reductase TSC10A-like [K04708; EC 1.1.1.102]
- 120193096: 3-dehydrosphinganine reductase TSC10A-like [K04708; EC 1.1.1.102]
- 120205794: LOW QUALITY PROTEIN: 3-dehydrosphinganine reductase TSC10A-like [K04708; EC 1.1.1.102]
- 120115705: LOW QUALITY PROTEIN: probable serine/threonine-protein phosphatase 2A regulatory subunit B'' subunit TON2 [K11583]
- 120127117: serine/threonine protein phosphatase 2A regulatory subunit B''alpha-like [K11583]
- 120134837: probable serine/threonine-protein phosphatase 2A regulatory subunit B'' subunit TON2 [K11583]
- 120148429: serine/threonine protein phosphatase 2A regulatory subunit B''beta-like [K11583]
- 120164941: serine/threonine protein phosphatase 2A regulatory subunit B''beta-like [K11583]
- 120165526: serine/threonine protein phosphatase 2A regulatory subunit B''alpha-like isoform X1 [K11583]
- 120189554: probable serine/threonine-protein phosphatase 2A regulatory subunit B'' subunit TON2 [K11583]
- 120193923: probable serine/threonine protein phosphatase 2A regulatory subunit B''gamma [K11583]
- 120202549: probable serine/threonine-protein phosphatase 2A regulatory subunit B'' subunit TON2 [K11583]
- 120213123: serine/threonine protein phosphatase 2A regulatory subunit B''beta-like [K11583]
- 120113782: serine/threonine protein phosphatase 2A 57 kDa regulatory subunit B' beta isoform-like [K11584]
- 120115837: serine/threonine protein phosphatase 2A 57 kDa regulatory subunit B' theta isoform-like isoform X1 [K11584]
- 120116508: serine/threonine protein phosphatase 2A 57 kDa regulatory subunit B' kappa isoform-like [K11584]
- 120116770: serine/threonine protein phosphatase 2A 57 kDa regulatory subunit B' beta isoform-like [K11584]
- 120117611: serine/threonine protein phosphatase 2A 57 kDa regulatory subunit B' kappa isoform-like isoform X1 [K11584]
- 120117993: serine/threonine protein phosphatase 2A 57 kDa regulatory subunit B' theta isoform-like [K11584]
- 120125161: serine/threonine protein phosphatase 2A 57 kDa regulatory subunit B' theta isoform-like [K11584]
- 120127069: serine/threonine protein phosphatase 2A 59 kDa regulatory subunit B' gamma isoform-like [K11584]
- 120129878: serine/threonine protein phosphatase 2A 57 kDa regulatory subunit B' beta isoform-like [K11584]
- 120136077: serine/threonine protein phosphatase 2A 57 kDa regulatory subunit B' theta isoform-like [K11584]
- 120140257: serine/threonine protein phosphatase 2A 57 kDa regulatory subunit B' theta isoform-like [K11584]
- 120140737: serine/threonine protein phosphatase 2A 57 kDa regulatory subunit B' theta isoform-like [K11584]
- 120144563: serine/threonine protein phosphatase 2A 57 kDa regulatory subunit B' kappa isoform-like [K11584]
- 120145160: serine/threonine protein phosphatase 2A 57 kDa regulatory subunit B' kappa isoform-like [K11584]
- 120146507: serine/threonine protein phosphatase 2A 57 kDa regulatory subunit B' beta isoform-like [K11584]
- 120149481: serine/threonine protein phosphatase 2A 57 kDa regulatory subunit B' theta isoform-like [K11584]
- 120152410: serine/threonine protein phosphatase 2A 59 kDa regulatory subunit B' gamma isoform-like [K11584]
- 120153264: serine/threonine protein phosphatase 2A 59 kDa regulatory subunit B' gamma isoform-like [K11584]
- 120154142: serine/threonine protein phosphatase 2A 57 kDa regulatory subunit B' beta isoform-like [K11584]
- 120154683: serine/threonine protein phosphatase 2A 57 kDa regulatory subunit B' beta isoform-like [K11584]
- 120157477: serine/threonine protein phosphatase 2A 57 kDa regulatory subunit B' beta isoform-like [K11584]
- 120158070: serine/threonine protein phosphatase 2A 57 kDa regulatory subunit B' beta isoform-like [K11584]
- 120162539: serine/threonine protein phosphatase 2A 57 kDa regulatory subunit B' kappa isoform-like [K11584]
- 120164508: serine/threonine protein phosphatase 2A 59 kDa regulatory subunit B' gamma isoform-like [K11584]
- 120165709: serine/threonine protein phosphatase 2A 57 kDa regulatory subunit B' beta isoform-like [K11584]
- 120166620: serine/threonine protein phosphatase 2A 57 kDa regulatory subunit B' kappa isoform-like [K11584]
- 120170668: serine/threonine protein phosphatase 2A 57 kDa regulatory subunit B' theta isoform-like [K11584]
- 120177407: serine/threonine protein phosphatase 2A 57 kDa regulatory subunit B' kappa isoform-like [K11584]
- 120180985: serine/threonine protein phosphatase 2A 57 kDa regulatory subunit B' beta isoform-like [K11584]
- 120181693: serine/threonine protein phosphatase 2A 57 kDa regulatory subunit B' theta isoform-like [K11584]
- 120181922: serine/threonine protein phosphatase 2A 57 kDa regulatory subunit B' beta isoform-like [K11584]
- 120182617: serine/threonine protein phosphatase 2A 57 kDa regulatory subunit B' theta isoform-like [K11584]
- 120183288: serine/threonine protein phosphatase 2A 59 kDa regulatory subunit B' eta isoform-like [K11584]
- 120183544: serine/threonine protein phosphatase 2A 57 kDa regulatory subunit B' beta isoform-like isoform X1 [K11584]
- 120197722: serine/threonine protein phosphatase 2A 59 kDa regulatory subunit B' eta isoform-like isoform X1 [K11584]
- 120202734: serine/threonine protein phosphatase 2A 57 kDa regulatory subunit B' beta isoform-like [K11584]
- 120214228: serine/threonine protein phosphatase 2A 57 kDa regulatory subunit B' beta isoform-like [K11584]
- 120215311: serine/threonine protein phosphatase 2A 57 kDa regulatory subunit B' theta isoform-like [K11584]
- 120218854: serine/threonine protein phosphatase 2A 57 kDa regulatory subunit B' kappa isoform-like isoform X1 [K11584]
- 120119349: non-lysosomal glucosylceramidase-like [K17108; EC 3.2.1.45]
- 120125104: non-lysosomal glucosylceramidase-like [K17108; EC 3.2.1.45]
- 120173951: non-lysosomal glucosylceramidase-like isoform X1 [K17108; EC 3.2.1.45]
- 120198018: non-lysosomal glucosylceramidase-like isoform X1 [K17108; EC 3.2.1.45]
- 120213766: non-lysosomal glucosylceramidase-like [K17108; EC 3.2.1.45]
